Organism: Dioscorea rotundata

Inferred computationally, by protein orthology, from the curated rice pathway; names of forms and residue numbers follow that pathway's proteins.

Steps (the source gives no order; links and order are inferred where one step's product is used by another):

Step 1: aspartate kinase plastidic
Reaction: L-Asp + ATP => 4-Phospho-L-aspartate + ADP
Location: plastid stroma
Catalysed by: Homologues of aspartokinase (LOC_OS03G63330.1), aspartate kinase activity (EC 2.7.2.4)
Where:
  L-Asp = L-aspartate(1-)
  4-Phospho-L-aspartate = 4-phospho-L-aspartic acid
  Homologues of aspartokinase (LOC_OS03G63330.1) = any of LOC120249986, LOC120276011
Followed by: step 2

Step 2: aspartate-semialdehyde dehydrogenase plastidic
Reaction: 4-Phospho-L-aspartate + NADPH + H+ => L-Aspartate 4-semialdehyde + NADP+ + Pi
Location: plastid stroma
Catalysed by: LOC120274872, aspartate-semialdehyde dehydrogenase (NADP+) activity (EC 1.2.1.11)
Where:
  L-Aspartate 4-semialdehyde = L-aspartic 4-semialdehyde
Follows, from another pathway: aspartate kinase
Followed by: step 3

Step 3: dihydrodipicolinate synthase plastidic
Reaction: L-Aspartate 4-semialdehyde + PYR => 2,3-Dihydrodipicolinate + 2 H2O
Location: plastid stroma
Catalysed by: Homologues of dihydrodipicolinate synthase (LOC_OS04G18200.1), amine-lyase activity (EC 4.3.3)
Where:
  PYR = pyruvate
  2,3-Dihydrodipicolinate = (S)-2,3-dihydrodipicolinic acid
  Homologues of dihydrodipicolinate synthase (LOC_OS04G18200.1) = any of DRNTG_15318, LOC120259186
Followed by: step 4

Step 4: dihydrodipicolinate reductase plastidic
Reaction: 2,3-Dihydrodipicolinate + H+ + NAD(P)H => L-2,3,4,5-Tetrahydrodipicolinate + NAD(P)+
Location: plastid stroma
Catalysed by: dihydrodipicolinate reductase, 4-hydroxy-tetrahydrodipicolinate reductase activity (EC 1.17.1.8)
Where:
  NAD(P)H = any of NADH, NADPH
  L-2,3,4,5-Tetrahydrodipicolinate = (S)-2,3,4,5-tetrahydrodipicolinate(2-)
  NAD(P)+ = any of NAD+, NADP+
  dihydrodipicolinate reductase = any of LOC120275106, DRNTG_33184
Follows, from another pathway: dihydrodipicolinate synthase
Followed by: step 5

Step 5: diaminopimelate aminotransferase plastidic
Reaction: L-2,3,4,5-Tetrahydrodipicolinate + L-Glu + H2O => LL-2,6-Diaminopimelate + 2OG
Location: plastid stroma
Catalysed by: diaminopimelate aminotransferase, transaminase activity (EC 2.6.1)
Where:
  L-Glu = L-glutamate(1-)
  LL-2,6-Diaminopimelate = LL-2,6-diaminopimelic acid
  2OG = 2-oxoglutarate(2-)
  diaminopimelate aminotransferase = any of LOC120261949, LOC120273530
Follows, from another pathway: dihydrodipicolinate reductase

Step 6: diaminopimelate decarboxylase plastidic
Reaction: H+ + meso-diaminopimelate => CO2 + L-Lys
Location: plastid stroma
Catalysed by: LOC120261955, diaminopimelate decarboxylase activity (EC 4.1.1.20)
Where:
  meso-diaminopimelate = meso-2,6-diaminopimelic acid
  L-Lys = L-lysinium(1+)

Members (10): DRNTG_15318, DRNTG_33184, LOC120249986, LOC120259186, LOC120261949, LOC120261955, LOC120273530, LOC120274872, LOC120275106, LOC120276011

These steps make up the pathway: Lysine biosynthesis VI
Plant Reactome R-DRO-1119419; GO: obsolete L-lysine biosynthetic process via diaminopimelate (GO:0009089)

Part of: Amino acid biosynthesis